Organism: Hymenobacter fodinae. Proteins placed by automatic annotation (unreviewed entries).

Sub-pathway: FMN from riboflavin (ATP route)
Step 1 of 1: riboflavin kinase (EC 2.7.1.26); FAD synthase (EC 2.7.7.2). Genes: EU556_06385 (A0A4Z0PDV4)
  riboflavin + ATP = FMN + ADP + H(+) [RHEA:14357]
  FMN + ATP + H(+) = FAD + diphosphate [RHEA:17237]

Pathway: FMN biosynthesis (cofactor biosynthesis) in Hymenobacter fodinae.
